One subsystem of EMBL GEMs Mycoplasma pulmonis UAB CTIP, a genome-scale metabolic model of Mycoplasma pulmonis UAB CTIP: 42 reactions and 11 genes.
The model file names no subsystems; reactions are grouped by the subsystem or pathway that their identifiers have in BiGG, VMH, KEGG or MetaCyc, so a group may be only a fragment of its pathway.

1. 3  AMP transport inout via proton symport
   3'-AMP [extracellular space] + H+ [extracellular space] <=> H+ [cytosol] + 3'-AMP [cytosol]

2. 3  CMP transport in via proton symport
   3'-cmp [extracellular space] + H+ [extracellular space] <=> H+ [cytosol] + 3'-cmp [cytosol]

3. Guanosine 3  phsophate transport inout via proton symport
   3'-GMP [extracellular space] + H+ [extracellular space] <=> H+ [cytosol] + 3'-GMP [cytosol]

4. 3  UMP transport in via proton symport
   3'-UMP [extracellular space] + H+ [extracellular space] <=> H+ [cytosol] + 3'-UMP [cytosol]

5. N acetyl D mannosamine proton symport
   N-Acetyl-D-mannosamine [extracellular space] + H+ [extracellular space] => N-Acetyl-D-mannosamine [cytosol] + H+ [cytosol]

6. L asparagine reversible transport via proton symport
   L-Asparagine [extracellular space] + H+ [extracellular space] <=> L-Asparagine [cytosol] + H+ [cytosol]

7. Calcium efflux  via ABC system, EC 3.6.3, 3.6.3.8
   ATP [cytosol] + Calcium [cytosol] + H2O [cytosol] => ADP [cytosol] + H+ [cytosol] + Phosphate [cytosol] + Calcium [extracellular space]
   Genes: WP_041363936.1

8. Citrate transport in via Mn complex
   Citrate [extracellular space] + H+ [extracellular space] + Mn2+ [extracellular space] => Citrate [cytosol] + H+ [cytosol] + Mn2+ [cytosol]

9. Chloride transport via proton antiport (2:1) (periplasm)
   H+ [cytosol] + 2 Chloride [extracellular space] <=> 2 Chloride [cytosol] + H+ [extracellular space]

10. COAt
   Coenzyme A [extracellular space] <=> Coenzyme A [cytosol]

11. Copper transport via ABC system, EC 3.6.3.4
   ATP [cytosol] + H2O [cytosol] + Cu2+ [extracellular space] => ADP [cytosol] + Cu2+ [cytosol] + H+ [cytosol] + Phosphate [cytosol]

12. D-alanine transport via proton symport
   D-Alanine [extracellular space] + H+ [extracellular space] <=> D-Alanine [cytosol] + H+ [cytosol]

13. Dodecanoate transport via proton symport
   Dodecanoate (n-C12:0) [periplasm] + H+ [periplasm] => Dodecanoate (n-C12:0) [cytosol] + H+ [cytosol]

14. Dextrin transport in via proton symport
   H+ [extracellular space] + Dextrin [extracellular space] => H+ [cytosol] + Dextrin [cytosol]

15. Ferric iron uptake, plasma membrane
   Fe3+ [extracellular space] => Fe3+ [cytosol]

16. Folate transport via proton simport
   H+ [extracellular space] + Folate [extracellular space] <=> H+ [cytosol] + Folate [cytosol]

17. Formate transport out via proton antiport
   Formate [cytosol] + H+ [extracellular space] => H+ [cytosol] + Formate [extracellular space]

18. D-fructose transport via PEP:Pyr PTS
   Phosphoenolpyruvate [cytosol] + D-Fructose [extracellular space] => D-Fructose 1-phosphate [cytosol] + Pyruvate [cytosol]
   Genes: WP_010924933.1

19. Galactitol transport via PEP:Pyr PTS
   Phosphoenolpyruvate [cytosol] + Galactitol [extracellular space] => Galactitol 1-phosphate [cytosol] + Pyruvate [cytosol]

20. D-glucose transport via PEP:Pyr PTS
   Phosphoenolpyruvate [cytosol] + D-Glucose [extracellular space] => D-Glucose 6-phosphate [cytosol] + Pyruvate [cytosol]
   Genes: WP_010924821.1 and WP_010925403.1 and WP_010925404.1

21. L-glutamine transport via ABC system, EC 3.6.3.21
   ATP [cytosol] + H2O [cytosol] + L-Glutamine [extracellular space] => ADP [cytosol] + L-Glutamine [cytosol] + H+ [cytosol] + Phosphate [cytosol]

22. Glycerol transport via uniport (facilitated diffusion)
   Glycerol [extracellular space] => Glycerol [cytosol]
   Genes: WP_010925026.1

23. Hexadecanoate transport via proton symport
   H+ [periplasm] + Hexadecanoate (n-C16:0) [periplasm] => H+ [cytosol] + Hexadecanoate (n-C16:0) [cytosol]

24. L isoleucine reversible transport via proton symport
   H+ [extracellular space] + L-Isoleucine [extracellular space] <=> H+ [cytosol] + L-Isoleucine [cytosol]

25. L leucine reversible transport via proton symport
   H+ [extracellular space] + L-Leucine [extracellular space] <=> H+ [cytosol] + L-Leucine [cytosol]

26. MALTHPabc
   ATP [cytosol] + H2O [cytosol] + Maltoheptaose [extracellular space] => ADP [cytosol] + H+ [cytosol] + Maltoheptaose [cytosol] + Phosphate [cytosol]

27. Magnesium transport in/out via permease (no H+)
   Magnesium [extracellular space] => Magnesium [cytosol]
   Genes: WP_010925209.1

28. Mannitol transport via PEP:Pyr PTS
   Phosphoenolpyruvate [cytosol] + D-Mannitol [extracellular space] => D-Mannitol 1-phosphate [cytosol] + Pyruvate [cytosol]

29. Manganese transport in via proton symport
   H+ [extracellular space] + Mn2+ [extracellular space] => H+ [cytosol] + Mn2+ [cytosol]

30. Nitrate transport in via proton symport
   H+ [extracellular space] + Nitrate [extracellular space] => H+ [cytosol] + Nitrate [cytosol]

31. Octadecanoate transport via proton symport
   H+ [periplasm] + Octadecanoate (n-C18:0) [periplasm] => H+ [cytosol] + Octadecanoate (n-C18:0) [cytosol]

32. Octadecenoate transport via proton symport
   H+ [periplasm] + Octadecenoate (n-C18:1) [periplasm] => H+ [cytosol] + Octadecenoate (n-C18:1) [cytosol]

33. L phenylalanine reversible transport via proton symport
   H+ [extracellular space] + L-Phenylalanine [extracellular space] <=> H+ [cytosol] + L-Phenylalanine [cytosol]

34. Phosphate transport in/out via three Na+ symporter
   3 Sodium [extracellular space] + Phosphate [extracellular space] => 3 Sodium [cytosol] + Phosphate [cytosol]
   Genes: WP_010925145.1

35. Riboflavin transport in via proton symport
   H+ [extracellular space] + Riboflavin [extracellular space] => H+ [cytosol] + Riboflavin [cytosol]

36. Sulfur diffusion
   Sulfur [extracellular space] <=> Sulfur [cytosol]
   Genes: none (spontaneous)

37. Trehalose transport via PEP:Pyr PTS, EC 2.7.1.69
   Phosphoenolpyruvate [cytosol] + Trehalose [extracellular space] => Pyruvate [cytosol] + Alpha,alpha'-Trehalose 6-phosphate [cytosol]

38. Tetradecanoate transport via proton symport
   H+ [periplasm] + Tetradecanoate (n-C14:0) [periplasm] => H+ [cytosol] + Tetradecanoate (n-C14:0) [cytosol]

39. L valine reversible transport via proton symport
   H+ [extracellular space] + L-Valine [extracellular space] <=> H+ [cytosol] + L-Valine [cytosol]

40. Zinc transport via ABC system, EC 3.6.3.5
   ATP [cytosol] + H2O [cytosol] + Zinc [extracellular space] => ADP [cytosol] + H+ [cytosol] + Phosphate [cytosol] + Zinc [cytosol]

41. Cobalt transport via ABC system
   ATP [cytosol] + H2O [cytosol] + Co2+ [extracellular space] => ADP [cytosol] + Co2+ [cytosol] + H+ [cytosol] + Phosphate [cytosol]
   Genes: WP_010925190.1 and WP_010925191.1 and WP_010925192.1

42. Cobalt (Co+2) transport via diffusion (extracellular to cytoplasm)
   Co2+ [cytosol] <=> Co2+ [extracellular space]

Genes: WP_041363936.1, WP_010925190.1, WP_010925191.1, WP_010925192.1, WP_010924933.1, WP_010924821.1, WP_010925403.1, WP_010925404.1, WP_010925026.1, WP_010925209.1, WP_010925145.1

Subsystem: Transport